Exchange and demand reactions in Moraxella lincolnii CCUG 9405
Subsystem of EMBL GEMs Moraxella lincolnii CCUG 9405, a genome-scale metabolic model of Moraxella lincolnii CCUG 9405. It holds 104 reactions.

Boundary reactions, extracellular space, both ways: H2O; H+; 2-Phosphoglycolate; L-Leucine; L-Alanine; 4-Hydroxy-L-threonine; Chloride; 5-Methylthio-D-ribose; Acetoacetate; Acetaldehyde; Acetate; Phosphate; Ammonium; Adenine; D-Alanyl-D-alanine; L-Asparagine; L-Cysteine; D-Alanine; L-Glutamine; Glycine; L-Serine; L-Threonine; Aerobactin minus Fe3; Aerobactin; Fe3+; L-Lysine; Ornithine; Potassium; L-Proline; Methanol; Butyrate (n-C4:0); Benzoate; Calcium; Catechol; Citrate; Magnesium; Mn2+; Co2+; Zinc; Formate; Cold adapted KDO(2)-lipid (A); CO2; Cu2+; O2; L-Glutamate; Diacetyl; Decanoate (n-C10:0); D-Lactate; Ethanol; H2; Fe2+; Enterochelin; Fe-enterobactin; Sn-Glycero-3-phosphoethanolamine; D-Glucuronate; Glycerol 3-phosphate; Glycolate; Glycerol; Guanine; Hydrogen sulfide; Protoheme; Hypoxanthine; L-Isoleucine; KDO(2)-lipid IV(A); L-alanine-L-glutamate; KDO(2)-lipid (A); L-Lactate; L-Methionine; Molybdate; Undecaprenyl diphosphate; Nitrous oxide; Nicotinate; NMN; Nicotinamide; Nitrite; Nitrate; Nitric oxide; Octanoate (n-C8:0); Propionate (n-C3:0); L-Prolinylglycine; Putrescine; Pyridoxamine; Pyridoxine; Pyruvate; Sulfate; L-Valine; Spermidine; Urea; Salmochelin-S4-Fe-III; Salmochelin-S4; Sulfur; Thymine; Trimethylamine; Trimethylamine N-oxide; Toluene; Thiosulfate; Undecaprenyl phosphate; Uracil.
Boundary reactions, cytosol, leaves the system: 2-Octaprenyl-6-hydroxyphenol; P-Cresol; 4-Hydroxy-benzyl alcohol; 5'-deoxyribose; Bis-molybdopterin guanine dinucleotide; Lipoate (protein bound).